Organism: Cladophialophora immunda. Proteins placed by automatic annotation (unreviewed entries).

Sub-pathway: UMP from uridine
Step 1 of 1: uridine/cytidine kinase (EC 2.7.1.48). Genes: PV07_01050 (A0A0D2DEX1)
  cytidine + ATP = CMP + ADP + H(+) [RHEA:24674]
  uridine + ATP = UMP + ADP + H(+) [RHEA:16825]

Pathway: UMP biosynthesis via salvage pathway (pyrimidine metabolism) in Cladophialophora immunda.
